Pathway: beta-Lactam resistance - Lactococcus cremoris subsp. cremoris KW2
KEGG pathway llw01501
Organism: Lactococcus cremoris subsp. cremoris KW2 (Prokaryotes > Bacteria > Bacilli > Lactococcus)
Derived from the reference map by orthology, which does not show that the pathway is active here.
Class: Human Diseases > Drug resistance: antimicrobial

The beta-lactam antibiotics are the most widely used group of antibiotics, which exert their effect by interfering with the structural crosslinking of peptidoglycans in bacterial cell walls. Over the past decades, a rapid increase in the number of beta-lactam-resistant clinical isolates is observed. Bacterial resistance to beta-lactam antibiotics can be achieved by any of the following strategies: producing inactivating enzymes called beta-lactamases, altering the beta-lactam targets of penicillin-binding proteins (PBPs), reducing transport of beta-lactams into the periplasmic space via changes in porins, and using the mechanisms for exclusion of beta-lactams by way of efflux pumps. Resistance may result from intrinsic properties of organisms, through gene mutations, and through plasmid- and transposon-specified genes.

Interactions and regulation (reference wiring, genes placed by orthology)
- Key: -> activation, -| inhibition, => induced expression, =| repressed expression, --- binding, -+- dissociation, ..> indirect effect, -/- lost interaction, ... state change.
- kw2_0016 [ampC] -| beta-Lactam antibiotics
- beta-Lactam antibiotics -| kw2_0491 [mrcA]; kw2_0385 [pbp1b]; kw2_2170 [pbp2A]; kw2_0342 [pbp2B]; kw2_0841 [pbp2X]; kw2_0653 [abcA]
- beta-Lactam antibiotics -> kw2_0348 [oppB] group (kw2_0348 [oppB], kw2_0349 [oppC], kw2_0350 [oppD], kw2_0351 [oppF]) (indirect effect)
- kw2_0348 [oppB] group -> kw2_0474 [nagZ] (indirect effect)

Genes
- kw2_0342: penicillin-binding protein 2B [K00687]
- kw2_0474: glycoside hydrolase GH3 family [K01207; EC 3.2.1.52]
- kw2_0016: beta-lactamase family protein [K01467; EC 3.5.2.6]
- kw2_0385: penicillin-binding protein 1B [K03693]
- kw2_0491: penicillin-binding protein 1A [K05366; EC 2.4.99.28, 3.4.16.4]
- kw2_0351: oligopeptide transport system ATP-binding protein [K10823]
- kw2_2170: penicillin-binding protein 2A [K12555; EC 2.4.99.28, 3.4.16.4]
- kw2_0841: penicillin-binding protein 2X [K12556]
- kw2_0348: oligopeptide transport system permease protein [K15581]
- kw2_0349: oligopeptide transport system permease protein [K15582]
- kw2_0350: oligopeptide transport system ATP-binding protein [K15583]
- kw2_0653: ABC transporter ATP-binding/permease protein [K18104; EC 7.6.2.2]
- kw2_0062: TetR/AcrR family transcriptional regulator, multidrug resistance operon repressor [K18136]
